A KEGG organism pathway
Organism: Streptococcus thermophilus MN-ZLW-002 (Prokaryotes > Bacteria > Bacilli > Streptococcus)
Projected from a reference pathway through KEGG orthologs, so not all of it need apply to this organism.

## Interactions and regulation (reference wiring, genes placed by orthology)
Y1U_C0730 [dltD] binds Y1U_C0728 [dltB].
Y1U_C0729 [dltC] binds D-Alanine.

## Genes
Y1U_C1909: exported serine protease [K04771; EC 3.4.21.107]
Y1U_C0490: peptidyl-prolyl cis-trans isomerase [K03767; EC 5.2.1.8]
Y1U_C0727: D-alanine--poly(phosphoribitol) ligase subunit 1 [K03367; EC 6.1.1.13]
Y1U_C0728: Membrane bound O-acyl transferase MBOAT family protein [K03739]
Y1U_C0729: D-alanine--poly(phosphoribitol) ligase subunit 2 [K14188; EC 6.1.1.13]
Y1U_C0730: extramembranal protein [K03740]
Y1U_C1172: lysyl-tRNA synthetase (class II) [K14205; EC 2.3.2.3]

The pathway described above: Cationic antimicrobial peptide (CAMP) resistance - Streptococcus thermophilus MN-ZLW-002
KEGG pathway stw01503
Class: Human Diseases > Drug resistance: antimicrobial
